# Amino acid metabolism > degradation > gamma-aminobutyrate (GABA) > gamma-hydroxybutyrate formation

Organism: Petunia axillaris
Source: MapMan bin assignment (PLAZA 5.0)

Amino acid metabolism > degradation > gamma-aminobutyrate (GABA) > gamma-hydroxybutyrate formation > bifunctional gamma-hydroxybutyrate dehydrogenase and glyoxylate reductase (2):
Peaxi162Scf00038g01645, Peaxi162Scf00293g00315

Identifier: 4.2.2.3
Parent bin: Amino acid metabolism > degradation > gamma-aminobutyrate (GABA)
Child terms with annotated genes: Amino acid metabolism > degradation > gamma-aminobutyrate (GABA) > gamma-hydroxybutyrate formation > bifunctional gamma-hydroxybutyrate dehydrogenase and glyoxylate reductase (2)
